# Streptomycin biosynthesis - Vulcanisaeta souniana
KEGG pathway vso00521
Organism: Vulcanisaeta souniana (Prokaryotes > Archaea > Thermoproteota > Vulcanisaeta)
The steps and any description are KEGG's general ones. This genome's genes are matched to them by orthology.
Class: Metabolism > Biosynthesis of other secondary metabolites

Streptomycin is an aminocyclitol-aminoglycoside antibiotic produced by Streptomyces griseus. Streptomycin consists of aminocyclitol (streptidine), 6-deoxyhexose (streptose), and N-methyl-L-glucosamine moieties, which are formed by independent biosynthetic pathways. All of the moieties are derived from D-glucose. The streptidine moiety is synthesized via myo-inositol, which is then oxidized at C-1 and transaminated to give scyllo-inosamine. After phosphorylation, the compound is transamidinated by arginine. The same procedure is repeated at the C-3 position. The streptose moiety is made from D-glucose via a dTDP-glucose pathway. The exact biosynthetic route for the N-methyl-L-glucosamine moiety is unknown, though the biosynthetic gene cluster have been proposed.

## dTDP-L-Rha biosynthesis, Glc-1P => dTDP-L-Rha (module M00793, partly present)
Step 1: D-Glucose 1-phosphate => dTDP-glucose. dTTP + D-Glucose 1-phosphate <=> Diphosphate + dTDP-glucose (R02328, EC 2.7.7.24). Catalysed by glucose-1-phosphate thymidylyltransferase: Vsou_07340, Vsou_02230.
Step 2: dTDP-glucose => dTDP-4-oxo-6-deoxy-D-glucose. Reaction R06513. No gene is listed for this step.
Step 3: dTDP-4-oxo-6-deoxy-D-glucose <=> dTDP-4-dehydro-beta-L-rhamnose (R06514, EC 5.1.3.13). Catalysed by dTDP-4-dehydrorhamnose 3,5-epimerase: rfbC (Vsou_05430).
Step 4: dTDP-4-dehydro-beta-L-rhamnose => dTDP-L-rhamnose. dTDP-L-rhamnose + NADP+ <=> dTDP-4-dehydro-beta-L-rhamnose + NADPH + H+ (R02777, EC 1.1.1.133). Catalysed by dTDP-4-dehydrorhamnose reductase: Vsou_03910.

## Further reactions
  D-Glucose 6-phosphate <=> 1D-myo-Inositol 3-phosphate (R07324, EC 5.5.1.4). Catalysed by myo-inositol-1-phosphate synthase: Vsou_20150.
  D-Glucose => D-Glucose 6-phosphate. ATP + D-Glucose <=> ADP + D-Glucose 6-phosphate (R00299, EC 2.7.1.2). Catalysed by glucokinase: Vsou_22170.

## Compounds on the reference map, across all species
D-Glucose; D-Glucose 6-phosphate; D-Glucose 1-phosphate; myo-Inositol; Streptomycin; dTDP-4-dehydro-beta-L-rhamnose; 2,4,6/3,5-Pentahydroxycyclohexanone; dTDP-glucose; Streptidine 6-phosphate; Streptomycin 6-phosphate; 1-Amino-1-deoxy-scyllo-inositol; Dihydrostreptomycin 6-phosphate; 1-Amino-1-deoxy-scyllo-inositol 4-phosphate; 1-Guanidino-1-deoxy-scyllo-inositol 4-phosphate; 1D-1-Guanidino-3-amino-1,3-dideoxy-scyllo-inositol; dTDP-L-rhamnose; dTDP-L-dihydrostreptose; 1D-myo-Inositol 3-phosphate; 1-Guanidino-1-deoxy-scyllo-inositol; 1D-1-Guanidino-1-deoxy-3-dehydro-scyllo-inositol; O-(1->4)-alpha-L-Dihydrostreptosyl-streptidine 6-phosphate; NDP-N-methyl-L-glucosamine; N1-Amidinostreptamine 6-phosphate; dTDP-4-oxo-6-deoxy-D-glucose

## Related pathways
  Polyketide sugar unit biosynthesis
